Dioxin degradation - Alloactinosynnema sp. L-07
KEGG pathway alo00621
Organism: Alloactinosynnema sp. L-07 (Prokaryotes > Bacteria > Actinomycetota > Alloactinosynnema)
The steps and any description are KEGG's general ones. This genome's genes are matched to them by orthology.
Class: Metabolism > Xenobiotics biodegradation and metabolism

[Reactions]
- 2-Hydroxy-2,4-pentadienoate => 4-Hydroxy-2-oxopentanoate. 2-Hydroxy-2,4-pentadienoate + H2O <=> 4-Hydroxy-2-oxopentanoate (R02601, EC 4.2.1.80). Catalysed by 2-keto-4-pentenoate hydratase: CRK56591, CRK57816, CRK59601.
- 4-Hydroxy-2-oxopentanoate => Pyruvate + Acetaldehyde. Acetaldehyde + Pyruvate <=> 4-Hydroxy-2-oxopentanoate (R00750, EC 4.1.3.39). Catalysed by 4-hydroxy 2-oxovalerate aldolase: CRK56593, CRK57279, CRK57814, CRK59599.
- Acetaldehyde => Acetyl-CoA. Acetaldehyde + CoA + NAD+ <=> Acetyl-CoA + NADH + H+ (R00228, EC 1.2.1.10). Catalysed by acetaldehyde dehydrogenase: CRK56592, CRK57815, CRK59600.
- 2-Hydroxymuconate <=> gamma-Oxalocrotonate (R03966, EC 5.3.2.6). Catalysed by 4-oxalocrotonate tautomerase: CRK56595, CRK58487, CRK60063.
- gamma-Oxalocrotonate => 2-Hydroxy-2,4-pentadienoate. gamma-Oxalocrotonate <=> 2-Hydroxy-2,4-pentadienoate + CO2 (R02602, EC 4.1.1.77). Catalysed by 2-oxo-3-hexenedioate decarboxylase: CRK56594.
